Bacterial invasion of epithelial cells - Sinocyclocheilus anshuiensis
KEGG pathway sanh05100
Organism: Sinocyclocheilus anshuiensis (Eukaryotes > Animals > Fishes > Cypriniformes)
Genes are placed on KEGG's reference pathway by orthology. The organism may not use every step.
Class: Human Diseases > Infectious disease: bacterial

Many pathogenic bacteria can invade phagocytic and non-phagocytic cells and colonize them intracellularly, then become disseminated to other cells. Invasive bacteria induce their own uptake by non-phagocytic host cells (e.g. epithelial cells) using two mechanisms referred to as zipper model and trigger model. Listeria, Staphylococcus, Streptococcus, and Yersinia are examples of bacteria that enter using the zipper model. These bacteria express proteins on their surfaces that interact with cellular receptors, initiating signalling cascades that result in close apposition of the cellular membrane around the entering bacteria. Shigella and Salmonella are the examples of bacteria entering cells using the trigger model. These bacteria use type III secretion systems to inject protein effectors that interact with the actin cytoskeleton.

Interactions and regulation (reference wiring, genes placed by orthology)
arhgap10/107671381 [ARHGAP10] activates actb1 group (actb1, actb2, 107674630 [ACTB_G1], 107702535 [ACTB_G1]).
cbl/107690460 [CBL] ubiquitinates 107665714 [MET]/107679602 [MET].
107665714 [MET]/107679602 [MET] phosphorylates gab1/107684448 [GAB1].
gab1/107684448 [GAB1] activates pik3cb group (pik3cb, pik3ca, 107661887 [PIK3R1_2_3], 107671741 [PIK3R1_2_3], 107675943 [PIK3R1_2_3], 107680216 [PIK3R1_2_3], 107681053 [PIK3R1_2_3], 107684350 [PIK3R1_2_3], 107688475 [PIK3R1_2_3], 107692397 [PIK3R1_2_3], 107653898 [PIK3CA_B_D], 107671515 [PIK3CA_B_D], 107681979 [PIK3CA_B_D], 107685965 [PIK3CA_B_D], 107695767 [PIK3CA_B_D]) and crk group (crk, 107664936 [CRK], 107700778 [CRK], 107703602 [CRK]).
pik3cb group activates cdc42 group (cdc42, cdc42l2, 107654444 [CDC42], 107671972 [CDC42], 107704915 [CDC42]).
cdc42 group activates 107673510 [WASL].
107673510 [WASL] activates actr3 group (actr3, arpc5la, arpc3, arpc2, 107660226 [ACTR2], 107675551 [ACTR2], 107684259 [ACTR2], 107692827 [ACTR2], 107696725 [ACTR2], 107702694 [ACTR2], 107664653 [ACTR3], 107685483 [ACTR3], 107696169 [ARPC5], 107682676 [ARPC3], 107703415 [ARPC1A_B], 107688957 [ARPC2]).
actr3 group activates actb1 group.
crk group activates dock1/107666886 [DOCK1].
dock1/107666886 [DOCK1] activates rac1b group (rac1b, 107664344 [RAC1], 107684746 [RAC1], 107695557 [RAC1]).
rac1b group activates wasf1/107696558 [WASF2].
wasf1/107696558 [WASF2] activates actr3 group.
107664192 [SRC]/107697882 [SRC] activates 107694186 [CTTN] and ptk2ab/107655096 [PTK2]/107672068 [PTK2].
107694186 [CTTN] activates dnm3b group (dnm3b, dnm1b, dnm1a, dnm2a, 107658356 [DNM1_3], 107697504 [DNM1_3], 107698927 [DNM1_3], 107670441 [DNM2]).
ptk2ab/107655096 [PTK2]/107672068 [PTK2] activates 107701029 [BCAR1].
107701029 [BCAR1] phosphorylates 107704055 [PXN].
107704055 [PXN] activates actb1 group.
107668382 [FN1]/107688749 [FN1] activates itgb1a group (itgb1a, 107671874 [ITGA5], 107697976 [ITGA5], 107659805 [ITGB1], 107690578 [ITGB1]).
itgb1a group activates ilk.
ilk phosphorylates 107704055 [PXN].
arhgef26 activates 107655911 [RHOG] group (107655911 [RHOG], 107667433 [RHOG], 107673813 [RHOG], 107674873 [RHOG], 107675860 [RHOG], 107682270 [RHOG], 107684917 [RHOG], 107686528 [RHOG], 107700906 [RHOG]).
107655911 [RHOG] group activates elmo2.
elmo2 activates dock1/107666886 [DOCK1].
rhoac group (rhoac, 107665054 [RHOA], 107666088 [RHOA], 107668165 [RHOA], 107669667 [RHOA], 107669674 [RHOA], 107679616 [RHOA], 107679717 [RHOA], 107681330 [RHOA], 107700318 [RHOA], 107704623 [RHOA], 107705003 [RHOA]) activates actb1 group.
vcla group (vcla, 107655431 [VCL], 107659638 [VCL], 107676424 [VCL]) activates actb1 group.

Genes
107653898: phosphatidylinositol 4,5-bisphosphate 3-kinase catalytic subunit alpha isoform-like [K00922; EC 2.7.1.153]
pik3cb (107655300): phosphatidylinositol 4,5-bisphosphate 3-kinase catalytic subunit beta isoform-like isoform X1 [K00922; EC 2.7.1.153]
107671515: phosphatidylinositol 4,5-bisphosphate 3-kinase catalytic subunit beta isoform-like [K00922; EC 2.7.1.153]
pik3ca (107677508): phosphatidylinositol 4,5-bisphosphate 3-kinase catalytic subunit alpha isoform [K00922; EC 2.7.1.153]
107681979: phosphatidylinositol 4,5-bisphosphate 3-kinase catalytic subunit delta isoform-like [K00922; EC 2.7.1.153]
107685965: LOW QUALITY PROTEIN: phosphatidylinositol 4,5-bisphosphate 3-kinase catalytic subunit alpha isoform-like [K00922; EC 2.7.1.153]
107695767: phosphatidylinositol 4,5-bisphosphate 3-kinase catalytic subunit delta isoform-like [K00922; EC 2.7.1.153]
107658356: dynamin-1-like isoform X1 [K01528; EC 3.6.5.5]
dnm3b (107662552): dynamin-3-like [K01528; EC 3.6.5.5]
dnm1b (107665044): dynamin-1 [K01528; EC 3.6.5.5]
dnm1a (107687256): dynamin-1 [K01528; EC 3.6.5.5]
107697504: dynamin-2-like [K01528; EC 3.6.5.5]
107698927: dynamin-3-like [K01528; EC 3.6.5.5]
107661887: phosphatidylinositol 3-kinase regulatory subunit gamma-like [K02649]
107671741: phosphatidylinositol 3-kinase regulatory subunit gamma-like [K02649]
107675943: phosphatidylinositol 3-kinase regulatory subunit gamma isoform X1 [K02649]
107680216: phosphatidylinositol 3-kinase regulatory subunit beta-like [K02649]
107681053: phosphatidylinositol 3-kinase regulatory subunit alpha-like isoform X1 [K02649]
107684350: phosphatidylinositol 3-kinase regulatory subunit alpha-like [K02649]
107688475: phosphatidylinositol 3-kinase regulatory subunit gamma-like isoform X1 [K02649]
107692397: phosphatidylinositol 3-kinase regulatory subunit gamma-like [K02649]
107664344: ras-related C3 botulinum toxin substrate 1-like [K04392]
107684746: ras-related C3 botulinum toxin substrate 1-like [K04392]
107695557: ras-related C3 botulinum toxin substrate 1-like [K04392]
rac1b (107698781): ras-related C3 botulinum toxin substrate 1 [K04392]
cdc42 (107654387): cell division control protein 42 homolog isoform X1 [K04393]
107654444: cell division control protein 42 homolog isoform X1 [K04393]
107671972: cell division control protein 42 homolog [K04393]
cdc42l2 (107672009): cell division control protein 42 homolog isoform X1 [K04393]
107704915: cell division control protein 42 homolog [K04393]
107664936: adapter molecule crk-like [K04438]
crk (107690423): adapter molecule crk-like [K04438]
107700778: crk-like protein [K04438]
107703602: crk-like protein [K04438]
107665054: rho-related GTP-binding protein RhoA-A-like [K04513]
107666088: rho-related GTP-binding protein RhoA-D-like [K04513]
107668165: rho-related GTP-binding protein RhoA-D-like [K04513]
107669667: rho-related GTP-binding protein RhoA-B-like [K04513]
107669674: rho-related GTP-binding protein RhoA-D-like isoform X1 [K04513]
107679616: rho-related GTP-binding protein RhoA-B [K04513]
107679717: rho-related GTP-binding protein RhoA-D [K04513]
107681330: rho-related GTP-binding protein RhoA-D-like [K04513]
rhoac (107687289): rho-related GTP-binding protein RhoA-C [K04513]
107700318: rho-related GTP-binding protein RhoA-A-like [K04513]
107704623: rho-related GTP-binding protein RhoA-C-like [K04513]
107705003: rho-related GTP-binding protein RhoA-D-like [K04513]
107665956: clathrin light chain A-like isoform X1 [K04644]
clta (107692603): clathrin light chain A-like isoform X1 [K04644]
107659923: clathrin heavy chain 1 isoform X1 [K04646]
cltcl1 (107670971): clathrin heavy chain 1-like [K04646]
107693955: clathrin heavy chain 1-like isoform X1 [K04646]
107699264: clathrin heavy chain 1-like isoform X1 [K04646]
107701399: clathrin heavy chain 1 [K04646]
cbl (107683813): E3 ubiquitin-protein ligase CBL isoform X1 [K04707; EC 2.3.2.27]
107690460: E3 ubiquitin-protein ligase CBL-like isoform X1 [K04707; EC 2.3.2.27]
107665714: hepatocyte growth factor receptor-like [K05099; EC 2.7.10.1]
107679602: hepatocyte growth factor receptor-like [K05099; EC 2.7.10.1]
107662865: B-cadherin-like [K05689]
107663036: B-cadherin-like isoform X1 [K05689]
107685849: B-cadherin-like [K05689]
107685862: cadherin-1-like [K05689]
107698680: cadherin-4-like isoform X1 [K05689]
ctnna1 (107653322): catenin alpha [K05691]
107680619: catenin alpha [K05691]
107689478: catenin alpha [K05691]
ctnna2 (107692190): catenin alpha [K05691]
107674630: actin, cytoplasmic 1 [K05692]
actb1 (107692666): actin, cytoplasmic 1 [K05692]
107702535: actin, cytoplasmic 1-like isoform X1 [K05692]
actb2 (107703420): actin, cytoplasmic 1 [K05692]
107655431: vinculin-like isoform X1 [K05700]
107659638: vinculin-like [K05700]
vcla (107666493): vinculin isoform X1 [K05700]
107676424: vinculin [K05700]
107664192: proto-oncogene tyrosine-protein kinase Src isoform X1 [K05704; EC 2.7.10.2]
107697882: proto-oncogene tyrosine-protein kinase Src-like [K05704; EC 2.7.10.2]
107668382: fibronectin-like [K05717]
107688749: fibronectin-like [K05717]
itgb1a (107653806): integrin beta-1-like [K05719]
107659805: integrin beta-1-A-like [K05719]
107690578: integrin beta-1-A-like [K05719]
107655096: focal adhesion kinase 1-like [K05725; EC 2.7.10.2]
107672068: focal adhesion kinase 1-like [K05725; EC 2.7.10.2]
ptk2ab (107704895): focal adhesion kinase 1-like isoform X1 [K05725; EC 2.7.10.2]
107701029: breast cancer anti-estrogen resistance protein 1-like isoform X1 [K05726]
107696558: wiskott-Aldrich syndrome protein family member 2-like [K05748]
wasf1 (107661360): wiskott-Aldrich syndrome protein family member 1-like [K05753]
arpc5la (107676626): actin-related protein 2/3 complex subunit 5-like protein [K05754]
107696169: actin-related protein 2/3 complex subunit 5-like [K05754]
107682676: actin related protein 2/3 complex, subunit 3 [K05756]
arpc3 (107686890): actin related protein 2/3 complex, subunit 3 [K05756]
107703415: actin-related protein 2/3 complex subunit 1B-like [K05757]
arpc2 (107656528): actin related protein 2/3 complex, subunit 2 [K05758]
107688957: actin related protein 2/3 complex, subunit 2 [K05758]
107704055: paxillin-like [K05760]
107694186: src substrate cortactin-like isoform X1 [K06106]
ilk (107685015): integrin-linked protein kinase-like [K06272; EC 2.7.11.1]
ilk (107701121): integrin-linked protein kinase isoform X1 [K06272; EC 2.7.11.1]
shc1 (107673667): SHC-transforming protein 1 [K06279]
107677023: SHC-transforming protein 1 [K06279]
107671874: integrin alpha-5-like [K06484]
107697976: integrin alpha-5-like [K06484]
107655911: rho-related GTP-binding protein RhoG-like [K07863]
107667433: rho-related GTP-binding protein RhoG-like [K07863]
107673813: rho-related GTP-binding protein RhoG-like [K07863]
107674873: rho-related GTP-binding protein RhoG-like [K07863]
107675860: rho-related GTP-binding protein RhoG-like [K07863]
107682270: rho-related GTP-binding protein RhoG-like [K07863]
107684917: rho-related GTP-binding protein RhoG-like [K07863]
107686528: rho-related GTP-binding protein RhoG-like [K07863]
107700906: rho-related GTP-binding protein RhoG-like [K07863]
gab1 (107655091): GRB2-associated-binding protein 1 [K09593]
107684448: GRB2-associated-binding protein 1-like [K09593]
107666886: dedicator of cytokinesis protein 1 [K13708]
dock1 (107667825): dedicator of cytokinesis protein 1 [K13708]
107668049: mitotic spindle assembly checkpoint protein MAD2B-like [K13728]
mad2l2 (107695292): mitotic spindle assembly checkpoint protein MAD2B [K13728]
arhgap10 (107654979): Rho GTPase-activating protein 10 [K13736]
107671381: Rho GTPase-activating protein 10 [K13736]
107690037: CD2-associated protein-like isoform X1 [K13738]
107698347: CD2-associated protein-like isoform X1 [K13738]
arhgef26 (107670264): Rho guanine nucleotide exchange factor 26 [K13744]
107674495: neuronal-specific septin-3-like isoform X1 [K16938]
septin3 (107676869): neuronal-specific septin-3 isoform X1 [K16938]
107685931: septin-9-like [K16938]
107688081: neuronal-specific septin-3-like isoform X1 [K16938]
107689620: neuronal-specific septin-3-like isoform X1 [K16938]
107690244: septin-9-like [K16938]
107692148: neuronal-specific septin-3-like isoform X1 [K16938]
107701839: septin-9-like [K16938]
107658130: septin-6-like isoform X1 [K16939]
107661696: septin-8-A [K16939]
107664349: septin-6 isoform X1 [K16939]
107668584: septin-8-B-like [K16939]
septin8b (107680623): septin-8-B isoform X1 [K16939]
107692960: septin-8-A-like [K16939]
107670981: septin-2-like [K16942]
107691715: septin-2-like [K16942]
septin2 (107693718): septin-2B isoform X1 [K16942]
107699653: septin-2 isoform X1 [K16942]
107660226: actin-related protein 2-B-like [K17260]
107675551: actin-related protein 2-A-like [K17260]
107684259: actin-related protein 2-B-like [K17260]
107692827: actin-related protein 2-like [K17260]
107696725: actin-related protein 2-B-like [K17260]
107702694: actin-related protein 2-B [K17260]
shc2 (107676975): SHC-transforming protein 2 [K17447]
107699410: SHC-transforming protein 2 [K17447]
107675707: SHC-transforming protein 3-like [K17448]
actr3 (107660280): actin-related protein 3 isoform X1 [K18584]
107664653: actin-related protein 3B-like [K18584]
107685483: actin-related protein 3-like [K18584]
elmo2 (107684005): engulfment and cell motility protein 2-like isoform X1 [K18985]
dnm2a (107661823): dynamin-2 isoform X1 [K23484; EC 3.6.5.5]
107670441: dynamin-2 [K23484; EC 3.6.5.5]
107673510: proline-rich protein LAS17-like [K23612]
